A KEGG organism pathway
Organism: Aliarcobacter trophiarum (Prokaryotes > Bacteria > Campylobacterota > Aliarcobacter)
Projected from a reference pathway through KEGG orthologs, so not all of it need apply to this organism.

[Interactions and regulation (reference wiring, genes placed by orthology)]
  moaD/ATR_1965 [moaD] binds thiFII/ATR_0793 [moeZR].
  moaD/ATR_1965 [moaD] activates moaE.
  ATR_1110 [iscS] activates thiFII/ATR_0793 [moeZR].

[Genes]
  ATR_1110: NifS/IscS family cysteine desulfurase [K04487; EC 2.8.1.7]
  mnmA (ATR_1510): tRNA U34 2-thiouridylase [K00566; EC 2.8.1.13]
  moaE (ATR_1448): molybdopterin synthase, large subunit [K03635; EC 2.8.1.12]
  moaA (ATR_1708): molybdenum cofactor biosynthesis protein [K03639; EC 4.1.99.22]
  moaD (ATR_1447): molybdopterin synthase, small subunit [K03636]
  ATR_1965: ThiS family protein [K03636]
  ATR_0793: FeThRed_B, RHOD domain-containing protein [K21147; EC 2.7.7.80, 2.7.7.-, 2.8.1.11, 2.8.1.-]
  thiFII (ATR_1964): ThiS adenylyltransferase (Rhodanese domain) [K21147; EC 2.7.7.80, 2.7.7.-, 2.8.1.11, 2.8.1.-]
  moaC (ATR_0100): molybdenum cofactor biosynthesis protein [K03637; EC 4.6.1.17]

Name of this pathway: Sulfur relay system - Aliarcobacter trophiarum
KEGG pathway atp04122
Class: Genetic Information Processing > Folding, sorting and degradation
